Adenosylcobalamin biosynthesis in Methanobrevibacter millerae

Class: Cofactor biosynthesis. Proteins placed by automatic annotation (unreviewed entries).

Sub-pathway: cob(II)yrinate a,c-diamide from sirohydrochlorin (anaerobic route)
Step 1 of 10: sirohydrochlorin cobaltochelatase (EC 4.99.1.3); sirohydrochlorin nickelchelatase (EC 4.99.1.11). Genes: cbiX1 (sm9_2307, A0A0U3CWK2), cbiX2 (sm9_2308, A0A0U3EAT5), cbiX (SAMN02910315_01335, A0A1G5WD00)
  Co-sirohydrochlorin + 2 H(+) = sirohydrochlorin + Co(2+) [RHEA:15893]
  Ni-sirohydrochlorin + 2 H(+) = sirohydrochlorin + Ni(2+) [RHEA:52796]
Step 6 of 10: cobalt-precorrin-5B (C(1))-methyltransferase (EC 2.1.1.195). Genes: cbiD (sm9_1763, A0A0U3DU71), cbiD (SAMN02910315_00124, A0A1G5UV47)
  Co-precorrin-5B + S-adenosyl-L-methionine = Co-precorrin-6A + S-adenosyl-L-homocysteine [RHEA:26285]
Step 8 of 10: cobalt-precorrin-6B (C(15))-methyltransferase [decarboxylating] (EC 2.1.1.196). Genes: cbiT (sm9_0816, A0A0U3CSH9), cbiT (SAMN02910315_00399, A0A1G5V6Z5)
  Co-precorrin-6B + S-adenosyl-L-methionine = Co-precorrin-7 + S-adenosyl-L-homocysteine + CO2 [RHEA:36067]
Step 10 of 10: cobyrinate a,c-diamide synthase (glutamine-hydrolyzing) (EC 6.3.5.11); Ni-sirohydrochlorin a,c-diamide synthase (EC 6.3.5.12). Genes: cbiA2 (sm9_0071, A0A0U3DNA3), cbiA (SAMN02910315_01261, A0A1G5W8T4)
  cob(II)yrinate + 2 L-glutamine + 2 ATP + 2 H2O = cob(II)yrinate a,c diamide + 2 L-glutamate + 2 ADP + 2 phosphate + 2 H(+) [RHEA:26289]
  Ni-sirohydrochlorin + 2 L-glutamine + 2 ATP + 2 H2O = Ni-sirohydrochlorin a,c-diamide + 2 L-glutamate + 2 ADP + 2 phosphate + 2 H(+) [RHEA:52896]

Sub-pathway: adenosylcobalamin from cob(II)yrinate a,c-diamide
Step 7 of 7: adenosylcobinamide-GDP ribazoletransferase (EC 2.7.8.26). Genes: cobS (sm9_1883, A0A0U3EDE4), cobS (SAMN02910315_00544, A0A1G5VE25)
  alpha-ribazole + adenosylcob(III)inamide-GDP = adenosylcob(III)alamin + GMP + H(+) [RHEA:16049]
  alpha-ribazole 5'-phosphate + adenosylcob(III)inamide-GDP = adenosylcob(III)alamin 5'-phosphate + GMP + H(+) [RHEA:23560]

Not placed at a step:
Other members. Genes: cbiF (sm9_0968, A0A0U2SIH2), cbiN2 (sm9_1408, A0A0U2SJX4), cbiC (sm9_0041, A0A0U3CDG3), cbiP2 (sm9_1439, A0A0U3CY28), cbiM2 (sm9_1409, A0A0U3DMJ7), cbiH (sm9_2314, A0A0U3DQ13), cbiL (sm9_2235, A0A0U3E7I9), cbiJ (sm9_1851, A0A0U3EDB3), cbiE (sm9_0140, A0A0U3EHJ3), cbiB (sm9_2321, A0A0U3ENA5), SAMN02910315_00259 (A0A1G5V385), SAMN02910315_01080 (A0A1G5W1X3), SAMN02910315_01133 (A0A1G5W469), cobD (SAMN02910315_01349, A0A1G5WDE2), SAMN02910315_01342 (A0A1G5WE84), cbiN (SAMN02910315_01642, A0A1G5WT39), cbiM (SAMN02910315_01643, A0A1G5WUR6), SAMN02910315_02380 (A0A1G5XPJ6), cobQ (SAMN02910315_02428, A0A1G5XQT8)
